Protein modification > lipidation > N-terminal myristoylation
Citrus clementina, MapMan bin assignment (PLAZA 5.0)

Identifier: 18.3.1
Parent bin: Protein modification > lipidation
Child terms with annotated genes: Protein modification > lipidation > N-terminal myristoylation > N-myristoyltransferase (2)

Protein modification > lipidation > N-terminal myristoylation > N-myristoyltransferase (2):
- LOC18037440 (glycylpeptide N-tetradecanoyltransferase 1)
- LOC18037567 (glycylpeptide N-tetradecanoyltransferase 1)
